Reactions with no subsystem in Lachancea thermotolerans (part 9 of 18)
Subsystem of ecModel_batch_curated (Yeast-Species-GEMs, ec_Lachancea_thermotolerans_GEM), a genome-scale metabolic model of Lachancea thermotolerans. It holds 3355 reactions and 615 genes.

1487. ceramide-3 (C24) [Golgi] SLIME rxn (r_4072)
   ceramide-3 (C24) [Golgi] => 0.684141 ceramide backbone [Golgi] + 0.284483 C18:0 chain [cytoplasm] + 0.368644 C24:0 chain [cytoplasm]

1488. ceramide-3 (Phytosphingosine:n-C24:0OH) transport (reversible) (r_1123_REV)
   ceramide-3 (C24) [Golgi] => ceramide-3 (C24) [endoplasmic reticulum]

1489. ceramide-4 synthase (24C) (No1) (r_0269No1)
   ceramide-3 (C24) [endoplasmic reticulum] + H+ [endoplasmic reticulum] + NADPH [endoplasmic reticulum] + oxygen [endoplasmic reticulum] + 3.0864e-07 prot_C5DDV5 [cytoplasm] => ceramide-4 (C24) [endoplasmic reticulum] + H2O [endoplasmic reticulum] + NADP(+) [endoplasmic reticulum]
   Genes: SCS7 [C5DDV5_LACTC]

1490. ceramide transport (reversible) (r_1678_REV)
   ceramide-4 (C24) [endoplasmic reticulum] => ceramide-4 (C24) [Golgi]

1491. IPC synthase (PI (1-16:0, 2-16:1) ceramide-4 (C24)) (r_3492), EC 2.-.-.-
   ceramide-4 (C24) [Golgi] + 1-phosphatidyl-1D-myo-inositol (1-16:0, 2-16:1) [Golgi membrane] => inositol-P-ceramide D (C24) [Golgi] + diglyceride (1-16:0, 2-16:1) [Golgi membrane]
   Genes: KEI1 [C5DJF9_LACTC] and AUR1 [C5DGL3_LACTC]

1492. inositol-P-ceramide D (C24) [Golgi] SLIME rxn (r_1457)
   inositol-P-ceramide D (C24) [Golgi] => 0.942262 inositol-P-ceramide backbone [Golgi] + 0.284483 C18:0 chain [cytoplasm] + 0.368644 C24:0 chain [cytoplasm]

1493. IPC transport (r_1855)
   inositol-P-ceramide D (C24) [Golgi] => inositol-P-ceramide D (C24) [endoplasmic reticulum]

1494. IPC transport (reversible) (r_1855_REV)
   inositol-P-ceramide D (C24) [endoplasmic reticulum] => inositol-P-ceramide D (C24) [Golgi]

1495. IPC synthase (PI (1-16:1, 2-16:1) ceramide-4 (C24)) (r_3493), EC 2.-.-.-
   ceramide-4 (C24) [Golgi] + 1-phosphatidyl-1D-myo-inositol (1-16:1, 2-16:1) [Golgi membrane] => inositol-P-ceramide D (C24) [Golgi] + diglyceride (1-16:1, 2-16:1) [Golgi membrane]
   Genes: KEI1 [C5DJF9_LACTC] and AUR1 [C5DGL3_LACTC]

1496. IPC synthase (PI (1-18:0, 2-16:1) ceramide-4 (C24)) (r_3494), EC 2.-.-.-
   ceramide-4 (C24) [Golgi] + 1-phosphatidyl-1D-myo-inositol (1-18:0, 2-16:1) [Golgi membrane] => inositol-P-ceramide D (C24) [Golgi] + diglyceride (1-18:0, 2-16:1) [Golgi membrane]
   Genes: KEI1 [C5DJF9_LACTC] and AUR1 [C5DGL3_LACTC]

1497. IPC synthase (PI (1-18:1, 2-16:1) ceramide-4 (C24)) (r_3495), EC 2.-.-.-
   ceramide-4 (C24) [Golgi] + 1-phosphatidyl-1D-myo-inositol (1-18:1, 2-16:1) [Golgi membrane] => inositol-P-ceramide D (C24) [Golgi] + diglyceride (1-18:1, 2-16:1) [Golgi membrane]
   Genes: KEI1 [C5DJF9_LACTC] and AUR1 [C5DGL3_LACTC]

1498. IPC synthase (PI (1-16:0, 2-18:1) ceramide-4 (C24)) (r_3496), EC 2.-.-.-
   ceramide-4 (C24) [Golgi] + 1-phosphatidyl-1D-myo-inositol (1-16:0, 2-18:1) [Golgi membrane] => inositol-P-ceramide D (C24) [Golgi] + diglyceride (1-16:0, 2-18:1) [Golgi membrane]
   Genes: KEI1 [C5DJF9_LACTC] and AUR1 [C5DGL3_LACTC]

1499. IPC synthase (PI (1-16:1, 2-18:1) ceramide-4 (C24)) (r_3497), EC 2.-.-.-
   ceramide-4 (C24) [Golgi] + 1-phosphatidyl-1D-myo-inositol (1-16:1, 2-18:1) [Golgi membrane] => inositol-P-ceramide D (C24) [Golgi] + diglyceride (1-16:1, 2-18:1) [Golgi membrane]
   Genes: KEI1 [C5DJF9_LACTC] and AUR1 [C5DGL3_LACTC]

1500. IPC synthase (PI (1-18:0, 2-18:1) ceramide-4 (C24)) (r_3498), EC 2.-.-.-
   ceramide-4 (C24) [Golgi] + 1-phosphatidyl-1D-myo-inositol (1-18:0, 2-18:1) [Golgi membrane] => inositol-P-ceramide D (C24) [Golgi] + diglyceride (1-18:0, 2-18:1) [Golgi membrane]
   Genes: KEI1 [C5DJF9_LACTC] and AUR1 [C5DGL3_LACTC]

1501. IPC synthase (PI (1-18:1, 2-18:1) ceramide-4 (C24)) (r_3499), EC 2.-.-.-
   ceramide-4 (C24) [Golgi] + 1-phosphatidyl-1D-myo-inositol (1-18:1, 2-18:1) [Golgi membrane] => inositol-P-ceramide D (C24) [Golgi] + diglyceride (1-18:1, 2-18:1) [Golgi membrane]
   Genes: KEI1 [C5DJF9_LACTC] and AUR1 [C5DGL3_LACTC]

1502. ceramide transport (r_1678)
   ceramide-4 (C24) [Golgi] => ceramide-4 (C24) [endoplasmic reticulum]

1503. ceramide-4 (C24) [Golgi] SLIME rxn (r_4074)
   ceramide-4 (C24) [Golgi] => 0.70014 ceramide backbone [Golgi] + 0.284483 C18:0 chain [cytoplasm] + 0.368644 C24:0 chain [cytoplasm]

1504. ceramide-3 synthase (26C) (No1) (r_0268No1)
   ceramide-2 (C26) [endoplasmic reticulum] + H+ [endoplasmic reticulum] + NADPH [endoplasmic reticulum] + oxygen [endoplasmic reticulum] + 3.0864e-07 prot_C5DDV5 [cytoplasm] => ceramide-3 (C26) [endoplasmic reticulum] + H2O [endoplasmic reticulum] + NADP(+) [endoplasmic reticulum]
   Genes: SCS7 [C5DDV5_LACTC]

1505. ceramide-3 (Phytosphingosine:n-C26:0OH) transport (r_1124)
   ceramide-3 (C26) [endoplasmic reticulum] => ceramide-3 (C26) [Golgi]

1506. IPC synthase (PI (1-16:0, 2-16:1) ceramide-3 (C26)) (r_3484), EC 2.-.-.-
   ceramide-3 (C26) [Golgi] + 1-phosphatidyl-1D-myo-inositol (1-16:0, 2-16:1) [Golgi membrane] => inositol-P-ceramide C (C26) [Golgi] + diglyceride (1-16:0, 2-16:1) [Golgi membrane]
   Genes: KEI1 [C5DJF9_LACTC] and AUR1 [C5DGL3_LACTC]

1507. inositol-P-ceramide C (C26) [Golgi] SLIME rxn (r_1452)
   inositol-P-ceramide C (C26) [Golgi] => 0.954317 inositol-P-ceramide backbone [Golgi] + 0.284483 C18:0 chain [cytoplasm] + 0.396698 C26:0 chain [cytoplasm]

1508. IPC transport (r_1859)
   inositol-P-ceramide C (C26) [Golgi] => inositol-P-ceramide C (C26) [endoplasmic reticulum]

1509. IPC transport (reversible) (r_1859_REV)
   inositol-P-ceramide C (C26) [endoplasmic reticulum] => inositol-P-ceramide C (C26) [Golgi]

1510. IPC synthase (PI (1-16:1, 2-16:1) ceramide-3 (C26)) (r_3485), EC 2.-.-.-
   ceramide-3 (C26) [Golgi] + 1-phosphatidyl-1D-myo-inositol (1-16:1, 2-16:1) [Golgi membrane] => inositol-P-ceramide C (C26) [Golgi] + diglyceride (1-16:1, 2-16:1) [Golgi membrane]
   Genes: KEI1 [C5DJF9_LACTC] and AUR1 [C5DGL3_LACTC]

1511. IPC synthase (PI (1-18:0, 2-16:1) ceramide-3 (C26)) (r_3486), EC 2.-.-.-
   ceramide-3 (C26) [Golgi] + 1-phosphatidyl-1D-myo-inositol (1-18:0, 2-16:1) [Golgi membrane] => inositol-P-ceramide C (C26) [Golgi] + diglyceride (1-18:0, 2-16:1) [Golgi membrane]
   Genes: KEI1 [C5DJF9_LACTC] and AUR1 [C5DGL3_LACTC]

1512. IPC synthase (PI (1-18:1, 2-16:1) ceramide-3 (C26)) (r_3487), EC 2.-.-.-
   ceramide-3 (C26) [Golgi] + 1-phosphatidyl-1D-myo-inositol (1-18:1, 2-16:1) [Golgi membrane] => inositol-P-ceramide C (C26) [Golgi] + diglyceride (1-18:1, 2-16:1) [Golgi membrane]
   Genes: KEI1 [C5DJF9_LACTC] and AUR1 [C5DGL3_LACTC]

1513. IPC synthase (PI (1-16:0, 2-18:1) ceramide-3 (C26)) (r_3488), EC 2.-.-.-
   ceramide-3 (C26) [Golgi] + 1-phosphatidyl-1D-myo-inositol (1-16:0, 2-18:1) [Golgi membrane] => inositol-P-ceramide C (C26) [Golgi] + diglyceride (1-16:0, 2-18:1) [Golgi membrane]
   Genes: KEI1 [C5DJF9_LACTC] and AUR1 [C5DGL3_LACTC]

1514. IPC synthase (PI (1-16:1, 2-18:1) ceramide-3 (C26)) (r_3489), EC 2.-.-.-
   ceramide-3 (C26) [Golgi] + 1-phosphatidyl-1D-myo-inositol (1-16:1, 2-18:1) [Golgi membrane] => inositol-P-ceramide C (C26) [Golgi] + diglyceride (1-16:1, 2-18:1) [Golgi membrane]
   Genes: KEI1 [C5DJF9_LACTC] and AUR1 [C5DGL3_LACTC]

1515. IPC synthase (PI (1-18:0, 2-18:1) ceramide-3 (C26)) (r_3490), EC 2.-.-.-
   ceramide-3 (C26) [Golgi] + 1-phosphatidyl-1D-myo-inositol (1-18:0, 2-18:1) [Golgi membrane] => inositol-P-ceramide C (C26) [Golgi] + diglyceride (1-18:0, 2-18:1) [Golgi membrane]
   Genes: KEI1 [C5DJF9_LACTC] and AUR1 [C5DGL3_LACTC]

1516. IPC synthase (PI (1-18:1, 2-18:1) ceramide-3 (C26)) (r_3491), EC 2.-.-.-
   ceramide-3 (C26) [Golgi] + 1-phosphatidyl-1D-myo-inositol (1-18:1, 2-18:1) [Golgi membrane] => inositol-P-ceramide C (C26) [Golgi] + diglyceride (1-18:1, 2-18:1) [Golgi membrane]
   Genes: KEI1 [C5DJF9_LACTC] and AUR1 [C5DGL3_LACTC]

1517. ceramide-3 (C26) [Golgi] SLIME rxn (r_4073)
   ceramide-3 (C26) [Golgi] => 0.712194 ceramide backbone [Golgi] + 0.284483 C18:0 chain [cytoplasm] + 0.396698 C26:0 chain [cytoplasm]

1518. ceramide-3 (Phytosphingosine:n-C26:0OH) transport (reversible) (r_1124_REV)
   ceramide-3 (C26) [Golgi] => ceramide-3 (C26) [endoplasmic reticulum]

1519. ceramide-4 synthase (26C) (No1) (r_0270No1)
   ceramide-3 (C26) [endoplasmic reticulum] + H+ [endoplasmic reticulum] + NADPH [endoplasmic reticulum] + oxygen [endoplasmic reticulum] + 3.0864e-07 prot_C5DDV5 [cytoplasm] => ceramide-4 (C26) [endoplasmic reticulum] + H2O [endoplasmic reticulum] + NADP(+) [endoplasmic reticulum]
   Genes: SCS7 [C5DDV5_LACTC]

1520. ceramide transport (reversible) (r_1681_REV)
   ceramide-4 (C26) [endoplasmic reticulum] => ceramide-4 (C26) [Golgi]

1521. IPC synthase (PI (1-16:0, 2-16:1) ceramide-4 (C26)) (r_3500), EC 2.-.-.-
   ceramide-4 (C26) [Golgi] + 1-phosphatidyl-1D-myo-inositol (1-16:0, 2-16:1) [Golgi membrane] => inositol-P-ceramide D (C26) [Golgi] + diglyceride (1-16:0, 2-16:1) [Golgi membrane]
   Genes: KEI1 [C5DJF9_LACTC] and AUR1 [C5DGL3_LACTC]

1522. inositol-P-ceramide D (C26) [Golgi] SLIME rxn (r_1458)
   inositol-P-ceramide D (C26) [Golgi] => 0.970316 inositol-P-ceramide backbone [Golgi] + 0.284483 C18:0 chain [cytoplasm] + 0.396698 C26:0 chain [cytoplasm]

1523. IPC transport (r_1860)
   inositol-P-ceramide D (C26) [Golgi] => inositol-P-ceramide D (C26) [endoplasmic reticulum]

1524. IPC transport (reversible) (r_1860_REV)
   inositol-P-ceramide D (C26) [endoplasmic reticulum] => inositol-P-ceramide D (C26) [Golgi]

1525. IPC synthase (PI (1-16:1, 2-16:1) ceramide-4 (C26)) (r_3501), EC 2.-.-.-
   ceramide-4 (C26) [Golgi] + 1-phosphatidyl-1D-myo-inositol (1-16:1, 2-16:1) [Golgi membrane] => inositol-P-ceramide D (C26) [Golgi] + diglyceride (1-16:1, 2-16:1) [Golgi membrane]
   Genes: KEI1 [C5DJF9_LACTC] and AUR1 [C5DGL3_LACTC]

1526. IPC synthase (PI (1-18:0, 2-16:1) ceramide-4 (C26)) (r_3502), EC 2.-.-.-
   ceramide-4 (C26) [Golgi] + 1-phosphatidyl-1D-myo-inositol (1-18:0, 2-16:1) [Golgi membrane] => inositol-P-ceramide D (C26) [Golgi] + diglyceride (1-18:0, 2-16:1) [Golgi membrane]
   Genes: KEI1 [C5DJF9_LACTC] and AUR1 [C5DGL3_LACTC]

1527. IPC synthase (PI (1-18:1, 2-16:1) ceramide-4 (C26)) (r_3503), EC 2.-.-.-
   ceramide-4 (C26) [Golgi] + 1-phosphatidyl-1D-myo-inositol (1-18:1, 2-16:1) [Golgi membrane] => inositol-P-ceramide D (C26) [Golgi] + diglyceride (1-18:1, 2-16:1) [Golgi membrane]
   Genes: KEI1 [C5DJF9_LACTC] and AUR1 [C5DGL3_LACTC]

1528. IPC synthase (PI (1-16:0, 2-18:1) ceramide-4 (C26)) (r_3504), EC 2.-.-.-
   ceramide-4 (C26) [Golgi] + 1-phosphatidyl-1D-myo-inositol (1-16:0, 2-18:1) [Golgi membrane] => inositol-P-ceramide D (C26) [Golgi] + diglyceride (1-16:0, 2-18:1) [Golgi membrane]
   Genes: KEI1 [C5DJF9_LACTC] and AUR1 [C5DGL3_LACTC]

1529. IPC synthase (PI (1-16:1, 2-18:1) ceramide-4 (C26)) (r_3505), EC 2.-.-.-
   ceramide-4 (C26) [Golgi] + 1-phosphatidyl-1D-myo-inositol (1-16:1, 2-18:1) [Golgi membrane] => inositol-P-ceramide D (C26) [Golgi] + diglyceride (1-16:1, 2-18:1) [Golgi membrane]
   Genes: KEI1 [C5DJF9_LACTC] and AUR1 [C5DGL3_LACTC]

1530. IPC synthase (PI (1-18:0, 2-18:1) ceramide-4 (C26)) (r_3506), EC 2.-.-.-
   ceramide-4 (C26) [Golgi] + 1-phosphatidyl-1D-myo-inositol (1-18:0, 2-18:1) [Golgi membrane] => inositol-P-ceramide D (C26) [Golgi] + diglyceride (1-18:0, 2-18:1) [Golgi membrane]
   Genes: KEI1 [C5DJF9_LACTC] and AUR1 [C5DGL3_LACTC]

1531. IPC synthase (PI (1-18:1, 2-18:1) ceramide-4 (C26)) (r_3507), EC 2.-.-.-
   ceramide-4 (C26) [Golgi] + 1-phosphatidyl-1D-myo-inositol (1-18:1, 2-18:1) [Golgi membrane] => inositol-P-ceramide D (C26) [Golgi] + diglyceride (1-18:1, 2-18:1) [Golgi membrane]
   Genes: KEI1 [C5DJF9_LACTC] and AUR1 [C5DGL3_LACTC]

1532. ceramide transport (r_1681)
   ceramide-4 (C26) [Golgi] => ceramide-4 (C26) [endoplasmic reticulum]

1533. ceramide-4 (C26) [Golgi] SLIME rxn (r_4075)
   ceramide-4 (C26) [Golgi] => 0.728194 ceramide backbone [Golgi] + 0.284483 C18:0 chain [cytoplasm] + 0.396698 C26:0 chain [cytoplasm]

1534. draw_prot_C5DDX2
   122.399 prot_pool => prot_C5DDX2  (cytoplasm)
   Genes: TSL1 [C5DDX2_LACTC]

1535. draw_prot_C5DDZ3
   41.8801 prot_pool => prot_C5DDZ3  (cytoplasm)
   Genes: HEM12 [C5DDZ3_LACTC]

1536. draw_prot_C5DDZ7
   25.7739 prot_pool => prot_C5DDZ7  (cytoplasm)
   Genes: ALG14 [C5DDZ7_LACTC]

1537. draw_prot_C5DDZ8
   26.7461 prot_pool => prot_C5DDZ8  (cytoplasm)
   Genes: TPI1 [C5DDZ8_LACTC]

1538. draw_prot_C5DE02
   67.7013 prot_pool => prot_C5DE02  (cytoplasm)
   Genes: KRS1 [C5DE02_LACTC]

1539. draw_prot_C5DE22
   129.459 prot_pool => prot_C5DE22  (cytoplasm)
   Genes: ATH1 [C5DE22_LACTC]

1540. draw_prot_C5DE27
   51.9836 prot_pool => prot_C5DE27  (cytoplasm)
   Genes: BNA4 [C5DE27_LACTC]

1541. draw_prot_C5DE35
   47.0011 prot_pool => prot_C5DE35  (cytoplasm)
   Genes: MAP2 [MAP2_LACTC]

1542. draw_prot_C5DE55
   61.211 prot_pool => prot_C5DE55  (cytoplasm)
   Genes: PET112 [GATB_LACTC]

1543. draw_prot_C5DE94
   52.5402 prot_pool => prot_C5DE94  (cytoplasm)
   Genes: EHD3 [C5DE94_LACTC]

1544. 3-Hydroxy-2-methylpropanoyl-CoA hydrolase (No1) (r_4223No1)
   H2O [mitochondrion] + 3-hydroxy-2-methylpropanoyl-CoA [mitochondrion] + 1.0443e-06 prot_C5DE94 [cytoplasm] => CoA [mitochondrion] + H+ [mitochondrion] + 3-hydroxy-2-methylpropanoate [mitochondrion]
   Genes: EHD3 [C5DE94_LACTC]

1545. 3-Hydroxy-2-methylpropanoyl-CoA hydrolase (reversible) (No1) (r_4223_REVNo1)
   CoA [mitochondrion] + H+ [mitochondrion] + 3-hydroxy-2-methylpropanoate [mitochondrion] + 1.0443e-06 prot_C5DE94 [cytoplasm] => H2O [mitochondrion] + 3-hydroxy-2-methylpropanoyl-CoA [mitochondrion]
   Genes: EHD3 [C5DE94_LACTC]

1546. (S)-3-Hydroxyisobutyryl-CoA hydro-lyase (No1) (r_4649No1)
   (3S)-hydroxybutanoyl-CoA + 1.0443e-06 prot_C5DE94 => H2O + (2E)-2-methylpropenoyl-CoA  (cytoplasm)
   Genes: EHD3 [C5DE94_LACTC]

1547. (S)-3-Hydroxyisobutyryl-CoA hydro-lyase (reversible) (No1) (r_4649_REVNo1)
   H2O + (2E)-2-methylpropenoyl-CoA + 1.0443e-06 prot_C5DE94 => (3S)-hydroxybutanoyl-CoA  (cytoplasm)
   Genes: EHD3 [C5DE94_LACTC]

1548. draw_prot_C5DEC1
   23.4719 prot_pool => prot_C5DEC1  (cytoplasm)
   Genes: DAS2 [C5DEC1_LACTC]

1549. draw_prot_C5DEC3
   41.9604 prot_pool => prot_C5DEC3  (cytoplasm)
   Genes: GCV1 [C5DEC3_LACTC]

1550. draw_prot_C5DED0
   101.098 prot_pool => prot_C5DED0  (cytoplasm)
   Genes: KCS1 [C5DED0_LACTC]

1551. draw_prot_C5DEF2
   64.9047 prot_pool => prot_C5DEF2  (cytoplasm)
   Genes: SIR2 [C5DEF2_LACTC]

1552. draw_prot_C5DEG2
   50.2236 prot_pool => prot_C5DEG2  (cytoplasm)
   Genes: CDS1 [C5DEG2_LACTC]

1553. draw_prot_C5DEJ3
   23.4966 prot_pool => prot_C5DEJ3  (cytoplasm)
   Genes: RIB3 [C5DEJ3_LACTC]

1554. draw_prot_C5DEJ6
   34.7254 prot_pool => prot_C5DEJ6  (cytoplasm)
   Genes: COQ3 [C5DEJ6_LACTC]

1555. draw_prot_C5DEL3
   20.5021 prot_pool => prot_C5DEL3  (cytoplasm)
   Genes: DDP1 [C5DEL3_LACTC]

1556. 4PP-IP5 depyrophosphorylation to IP6 (No2) (r_0073No2)
   pmet_r_0073 + 7.3099e-06 prot_C5DEL3 => 2 H+ + myo-inositol hexakisphosphate + phosphate  (cytoplasm)
   Genes: DDP1 [C5DEL3_LACTC]

1557. inositol hexakisphosphate transport (r_1849)
   myo-inositol hexakisphosphate [cytoplasm] => myo-inositol hexakisphosphate [nucleus]

1558. inositol hexakisphosphate transport (reversible) (r_1849_REV)
   myo-inositol hexakisphosphate [nucleus] => myo-inositol hexakisphosphate [cytoplasm]

1559. myo-inositol phosphate transport via diffusion (extracellular to periplasm) (reversible) (r_4452_REV)
   myo-inositol hexakisphosphate [cytoplasm] => myo-inositol hexakisphosphate [extracellular]

1560. myo-inositol phosphate transport via diffusion (extracellular to periplasm) (r_4452)
   myo-inositol hexakisphosphate [extracellular] => myo-inositol hexakisphosphate [cytoplasm]

1561. 4PP-IP5 depyrophosphorylation to IP6 (reversible) (arm) (arm_r_0073_REV)
   2 H+ + myo-inositol hexakisphosphate + phosphate => pmet_r_0073_REV  (cytoplasm)
   Genes: VIP1 [C5DFG8_LACTC] or DDP1 [C5DEL3_LACTC]

1562. 4PP-IP5 depyrophosphorylation to IP6 (reversible) (No1) (r_0073_REVNo1)
   7.3099e-06 prot_C5DFG8 + pmet_r_0073_REV => 4-diphospho-1D-myo-inositol pentakisphosphate + H2O  (cytoplasm)
   Genes: VIP1 [C5DFG8_LACTC]

1563. 4PP-IP5 depyrophosphorylation to IP6 (arm) (arm_r_0073)
   4-diphospho-1D-myo-inositol pentakisphosphate + H2O => pmet_r_0073  (cytoplasm)
   Genes: VIP1 [C5DFG8_LACTC] or DDP1 [C5DEL3_LACTC]

1564. 4PP-IP5 depyrophosphorylation to IP6 (No1) (r_0073No1)
   pmet_r_0073 + 7.3099e-06 prot_C5DFG8 => 2 H+ + myo-inositol hexakisphosphate + phosphate  (cytoplasm)
   Genes: VIP1 [C5DFG8_LACTC]

1565. 6PP-IP5 depyrophosphorylation to IP6 (reversible) (arm) (arm_r_0092_REV)
   2 H+ + myo-inositol hexakisphosphate + phosphate => pmet_r_0092_REV  (cytoplasm)
   Genes: VIP1 [C5DFG8_LACTC] or DDP1 [C5DEL3_LACTC]

1566. 6PP-IP5 depyrophosphorylation to IP6 (reversible) (No1) (r_0092_REVNo1)
   7.3099e-06 prot_C5DFG8 + pmet_r_0092_REV => 6-diphospho-1D-myo-inositol pentakisphosphate + H2O  (cytoplasm)
   Genes: VIP1 [C5DFG8_LACTC]

1567. 6PP-IP5 depyrophosphorylation to IP6 (arm) (arm_r_0092)
   6-diphospho-1D-myo-inositol pentakisphosphate + H2O => pmet_r_0092  (cytoplasm)
   Genes: VIP1 [C5DFG8_LACTC] or DDP1 [C5DEL3_LACTC]

1568. 6PP-IP5 depyrophosphorylation to IP6 (No1) (r_0092No1)
   7.3099e-06 prot_C5DFG8 + pmet_r_0092 => 2 H+ + myo-inositol hexakisphosphate + phosphate  (cytoplasm)
   Genes: VIP1 [C5DFG8_LACTC]

1569. 6PP-IP5 depyrophosphorylation to IP6 (No2) (r_0092No2)
   7.3099e-06 prot_C5DEL3 + pmet_r_0092 => 2 H+ + myo-inositol hexakisphosphate + phosphate  (cytoplasm)
   Genes: DDP1 [C5DEL3_LACTC]

1570. 6PP-IP5 depyrophosphorylation to IP6 (reversible) (No2) (r_0092_REVNo2)
   7.3099e-06 prot_C5DEL3 + pmet_r_0092_REV => 6-diphospho-1D-myo-inositol pentakisphosphate + H2O  (cytoplasm)
   Genes: DDP1 [C5DEL3_LACTC]

1571. 4PP-IP5 depyrophosphorylation to IP6 (reversible) (No2) (r_0073_REVNo2)
   7.3099e-06 prot_C5DEL3 + pmet_r_0073_REV => 4-diphospho-1D-myo-inositol pentakisphosphate + H2O  (cytoplasm)
   Genes: DDP1 [C5DEL3_LACTC]

1572. draw_prot_C5DEN4
   70.8591 prot_pool => prot_C5DEN4  (cytoplasm)
   Genes: PLB2 [C5DEN4_LACTC]

1573. draw_prot_C5DEQ3
   61.2207 prot_pool => prot_C5DEQ3  (cytoplasm)
   Genes: ALG6 [C5DEQ3_LACTC]

1574. draw_prot_C5DES3
   97.3962 prot_pool => prot_C5DES3  (cytoplasm)
   Genes: PLC1 [C5DES3_LACTC]

1575. draw_prot_C5DET9
   24.5866 prot_pool => prot_C5DET9  (cytoplasm)
   Genes: HIS3 [C5DET9_LACTC]

1576. draw_prot_C5DEU8
   97.4689 prot_pool => prot_C5DEU8  (cytoplasm)
   Genes: RNR1 [C5DEU8_LACTC]

1577. draw_prot_C5DEV3
   48.8519 prot_pool => prot_C5DEV3  (cytoplasm)
   Genes: NPT1 [C5DEV3_LACTC]

1578. draw_prot_C5DEZ7
   54.6398 prot_pool => prot_C5DEZ7  (cytoplasm)
   Genes: MET7 [C5DEZ7_LACTC]

1579. draw_prot_C5DF41
   49.6033 prot_pool => prot_C5DF41  (cytoplasm)
   Genes: COX10 [C5DF41_LACTC]

1580. draw_prot_C5DF50
   44.1503 prot_pool => prot_C5DF50  (cytoplasm)
   Genes: ERG12 [C5DF50_LACTC]

1581. draw_prot_C5DF69
   49.2602 prot_pool => prot_C5DF69  (cytoplasm)
   Genes: ERG8 [C5DF69_LACTC]

1582. draw_prot_C5DF76
   26.1383 prot_pool => prot_C5DF76  (cytoplasm)
   Genes: YOR283W [C5DF76_LACTC]

1583. draw_prot_C5DFA8
   39.4978 prot_pool => prot_C5DFA8  (cytoplasm)
   Genes: ELO3 [C5DFA8_LACTC]

1584. draw_prot_C5DFB6
   40.717 prot_pool => prot_C5DFB6  (cytoplasm)
   Genes: SLC1 [C5DFB6_LACTC]

1585. draw_prot_C5DFG8
   125.782 prot_pool => prot_C5DFG8  (cytoplasm)
   Genes: VIP1 [C5DFG8_LACTC]

1586. 5PP-IP5 pyrophosphorylation to 4,5-PP2-IP4 (No1) (r_0088No1)
   5-diphospho-1D-myo-inositol pentakisphosphate + 2 H+ + phosphate + 7.3099e-06 prot_C5DFG8 => 4,5-bis(diphospho)-1D-myo-inositol tetrakisphosphate + H2O  (cytoplasm)
   Genes: VIP1 [C5DFG8_LACTC]

1587. 5PP-IP5 pyrophosphorylation to 4,5-PP2-IP4 (reversible) (No1) (r_0088_REVNo1)
   4,5-bis(diphospho)-1D-myo-inositol tetrakisphosphate + H2O + 7.3099e-06 prot_C5DFG8 => 5-diphospho-1D-myo-inositol pentakisphosphate + 2 H+ + phosphate  (cytoplasm)
   Genes: VIP1 [C5DFG8_LACTC]

1588. 5-diphosphoinositol-1,2,3,4,6-pentakisphosphate diphosphohydrolase (r_0082), EC 3.6.1.52, 3.6.1.60
   5-diphospho-1D-myo-inositol pentakisphosphate + H2O => 2 H+ + myo-inositol hexakisphosphate + phosphate  (cytoplasm)
   Genes: DDP1 [C5DEL3_LACTC]

1589. 5PP-IP5 pyrophosphorylation to 5,6-PP2-IP4 (No1) (r_0089No1)
   5-diphospho-1D-myo-inositol pentakisphosphate + 2 H+ + phosphate + 7.3099e-06 prot_C5DFG8 => 5,6-bis(diphospho)-1D-myo-inositol tetrakisphosphate + H2O  (cytoplasm)
   Genes: VIP1 [C5DFG8_LACTC]

1590. diphosphoinositol-1,3,4,6-tetrakisphosphate diphosphohydrolase (r_0357), EC 3.6.1.52, 3.6.1.60
   5,6-bis(diphospho)-1D-myo-inositol tetrakisphosphate + 3 H2O => 6 H+ + myo-inositol 1,3,4,5,6-pentakisphosphate + 3 phosphate  (cytoplasm)
   Genes: DDP1 [C5DEL3_LACTC]

1591. 1D-myo-inositol 1,3,4,5,6-pentakisphosphate diffusion (r_1560)
   myo-inositol 1,3,4,5,6-pentakisphosphate [cytoplasm] => myo-inositol 1,3,4,5,6-pentakisphosphate [nucleus]

1592. 1D-myo-inositol 1,3,4,5,6-pentakisphosphate diffusion (reversible) (r_1560_REV)
   myo-inositol 1,3,4,5,6-pentakisphosphate [nucleus] => myo-inositol 1,3,4,5,6-pentakisphosphate [cytoplasm]

1593. 5PP-IP5 pyrophosphorylation to 5,6-PP2-IP4 (reversible) (No1) (r_0089_REVNo1)
   5,6-bis(diphospho)-1D-myo-inositol tetrakisphosphate + H2O + 7.3099e-06 prot_C5DFG8 => 5-diphospho-1D-myo-inositol pentakisphosphate + 2 H+ + phosphate  (cytoplasm)
   Genes: VIP1 [C5DFG8_LACTC]

1594. draw_prot_C5DFH2
   228.419 prot_pool => prot_C5DFH2  (cytoplasm)
   Genes: FAS1 [C5DFH2_LACTC]

1595. draw_prot_C5DFK7
   56.4023 prot_pool => prot_C5DFK7  (cytoplasm)
   Genes: IMD4 [C5DFK7_LACTC]

1596. draw_prot_C5DFL2
   47.5272 prot_pool => prot_C5DFL2  (cytoplasm)
   Genes: CAR2 [C5DFL2_LACTC]

1597. draw_prot_C5DFL3
   173.459 prot_pool => prot_C5DFL3  (cytoplasm)
   Genes: NTE1 [C5DFL3_LACTC]

1598. draw_prot_C5DFN3
   47.0841 prot_pool => prot_C5DFN3  (cytoplasm)
   Genes: YLR446W [C5DFN3_LACTC]

1599. ATP:D-fructose 6-phosphotransferase (No1) (r_4283No1)
   ATP + D-fructose + 4.9781e-06 prot_C5DFN3 => ADP + H+ + beta-D-Fructose 6-phosphate  (cytoplasm)
   Genes: YLR446W [C5DFN3_LACTC]

1600. ATP:D-fructose-6-phosphate 2-phosphotransferase (r_4282), EC 2.7.1.105, 3.1.3.46
   ATP + beta-D-Fructose 6-phosphate => ADP + beta-D-fructose 2,6-bisphosphate + H+  (cytoplasm)
   Genes: YLR345W [C5DNJ9_LACTC]

1601. ATP:beta-D-glucose 6-phosphotransferase (No1) (r_4284No1)
   ATP + beta-D-Glucose + 4.9781e-06 prot_C5DFN3 => ADP + H+ + beta-D-Glucose 6-phosphate  (cytoplasm)
   Genes: YLR446W [C5DFN3_LACTC]

1602. alpha-D-Glucose 6-phosphate ketol-isomerase (reversible) (r_4288_REV), EC 5.1.3.15
   beta-D-Glucose 6-phosphate => alpha-D-Glucose 6-phosphate  (cytoplasm)
   Genes: YMR099C [C5DGG2_LACTC]

1603. alpha-D-Glucose 6-phosphate ketol-isomerase (r_4288), EC 5.1.3.15
   alpha-D-Glucose 6-phosphate => beta-D-Glucose 6-phosphate  (cytoplasm)
   Genes: YMR099C [C5DGG2_LACTC]

1604. ATP:alpha-D-glucose 6-phosphotransferase (No1) (r_4285No1)
   ATP + alpha-D-Glucose + 4.9781e-06 prot_C5DFN3 => ADP + H+ + alpha-D-Glucose 6-phosphate  (cytoplasm)
   Genes: YLR446W [C5DFN3_LACTC]

1605. ATP:D-glucosamine 6-phosphotransferase (No1) (r_4286No1)
   ATP + D-Glucosamine + 4.9781e-06 prot_C5DFN3 => ADP + alpha-D-glucosamine 6-phosphate + H+  (cytoplasm)
   Genes: YLR446W [C5DFN3_LACTC]

1606. glucosamine-6-phosphate deaminase (r_0465)
   alpha-D-glucosamine 6-phosphate + H2O => ammonium + D-fructose 6-phosphate  (cytoplasm)

1607. D-tagatose 6-phosphate 4-epimerase (reversible) (r_4394_REV)
   D-fructose 6-phosphate => D-tagatofuranose 6-phosphate  (cytoplasm)

1608. D-tagatose 6-phosphate 4-epimerase (r_4394)
   D-tagatofuranose 6-phosphate => D-fructose 6-phosphate  (cytoplasm)

1609. D-glucosamine 6-phosphate uniport (reversible) (r_1713_REV)
   alpha-D-glucosamine 6-phosphate [cytoplasm] => alpha-D-glucosamine 6-phosphate [extracellular]

1610. D-glucosamine 6-phosphate uniport (r_1713)
   alpha-D-glucosamine 6-phosphate [extracellular] => alpha-D-glucosamine 6-phosphate [cytoplasm]

1611. ATP:D-fructose 6-phosphotransferase (No1) (r_4287No1)
   ATP + beta-D-Fructose + 4.9781e-06 prot_C5DFN3 => ADP + H+ + beta-D-Fructose 6-phosphate  (cytoplasm)
   Genes: YLR446W [C5DFN3_LACTC]

1612. draw_prot_C5DFP3
   113.655 prot_pool => prot_C5DFP3  (cytoplasm)
   Genes: HMG1 [C5DFP3_LACTC]

1613. draw_prot_C5DFQ6
   43.4745 prot_pool => prot_C5DFQ6  (cytoplasm)
   Genes: BAT1 [C5DFQ6_LACTC]

1614. draw_prot_C5DFQ7
   23.8136 prot_pool => prot_C5DFQ7  (cytoplasm)
   Genes: FAU1 [C5DFQ7_LACTC]

1615. 5-formethyltetrahydrofolate cyclo-ligase (No1) (r_1623No1)
   5-formyltetrahydrofolic acid [mitochondrion] + ATP [mitochondrion] + 0.00027778 prot_C5DFQ7 [cytoplasm] => 5,10-methenyl-THF [mitochondrion] + ADP [mitochondrion] + phosphate [mitochondrion]
   Genes: FAU1 [C5DFQ7_LACTC]

1616. 5-formyltetrahydrofolate:10-formyltetrahydrofolate isomerase (No1) (r_1624No1)
   5-formyltetrahydrofolic acid + ATP + H2O + 0.00027778 prot_C5DFQ7 => 10-formyl-THF + ADP + H+ + phosphate  (cytoplasm)
   Genes: FAU1 [C5DFQ7_LACTC]

1617. L-tyrosine N-formyltransferase (r_0695)
   10-formyl-THF + L-tyrosine => H+ + N-formyl-L-tyrosine + THF  (cytoplasm)
   Genes: DIT1 [C5DLR7_LACTC]

1618. draw_prot_C5DFR8
   43.0231 prot_pool => prot_C5DFR8  (cytoplasm)
   Genes: PPX1 [C5DFR8_LACTC]

1619. Triphosphate phosphohydrolase (No1) (r_4403No1)
   1.8057e-09 prot_C5DFR8 + pmet_r_4403 => diphosphate + phosphate  (cytoplasm)
   Genes: PPX1 [C5DFR8_LACTC]

1620. draw_prot_C5DFS1
   38.6466 prot_pool => prot_C5DFS1  (cytoplasm)
   Genes: HOM6 [C5DFS1_LACTC]

1621. draw_prot_C5DFU0
   61.651 prot_pool => prot_C5DFU0  (cytoplasm)
   Genes: MNS1 [C5DFU0_LACTC]

1622. draw_prot_C5DFW3
   34.9858 prot_pool => prot_C5DFW3  (cytoplasm)
   Genes: C5DFW3_LACTC

1623. draw_prot_C5DFY8
   18.8717 prot_pool => prot_C5DFY8  (cytoplasm)
   Genes: GCV3 [C5DFY8_LACTC]

1624. draw_prot_C5DFY9
   55.8484 prot_pool => prot_C5DFY9  (cytoplasm)
   Genes: PDE2 [C5DFY9_LACTC]

1625. draw_prot_C5DG01
   31.1554 prot_pool => prot_C5DG01  (cytoplasm)
   Genes: CYC3 [C5DG01_LACTC]

1626. draw_prot_C5DG09
   54.7932 prot_pool => prot_C5DG09  (cytoplasm)
   Genes: PYK2 [C5DG09_LACTC]

1627. draw_prot_C5DG24
   107.088 prot_pool => prot_C5DG24  (cytoplasm)
   Genes: ALA1 [C5DG24_LACTC]

1628. draw_prot_C5DG49
   54.2447 prot_pool => prot_C5DG49  (cytoplasm)
   Genes: GSH2 [C5DG49_LACTC]

1629. draw_prot_C5DG93
   24.2184 prot_pool => prot_C5DG93  (cytoplasm)
   Genes: PHS1 [C5DG93_LACTC]

1630. draw_prot_C5DG98
   53.5529 prot_pool => prot_C5DG98  (cytoplasm)
   Genes: GWT1 [C5DG98_LACTC]

1631. draw_prot_C5DGA3
   84.8987 prot_pool => prot_C5DGA3  (cytoplasm)
   Genes: ACO2 [C5DGA3_LACTC]

1632. draw_prot_C5DGB0
   21.4165 prot_pool => prot_C5DGB0  (cytoplasm)
   Genes: ALG13 [C5DGB0_LACTC]

1633. draw_prot_C5DGB6
   97.4363 prot_pool => prot_C5DGB6  (cytoplasm)
   Genes: CHO2 [CHO2_LACTC]

1634. draw_prot_C5DGB8
   37.5436 prot_pool => prot_C5DGB8  (cytoplasm)
   Genes: HEM2 [C5DGB8_LACTC]

1635. draw_prot_C5DGC1
   54.1151 prot_pool => prot_C5DGC1  (cytoplasm)
   Genes: CYS4 [C5DGC1_LACTC]

1636. draw_prot_C5DGC6
   45.8108 prot_pool => prot_C5DGC6  (cytoplasm)
   Genes: AAT2 [C5DGC6_LACTC]

1637. draw_prot_C5DGD0
   18.7427 prot_pool => prot_C5DGD0  (cytoplasm)
   Genes: SDH3 [C5DGD0_LACTC]

1638. draw_prot_C5DGD9
   74.0563 prot_pool => prot_C5DGD9  (cytoplasm)
   Genes: ILV2 [C5DGD9_LACTC]

1639. draw_prot_C5DGE5
   46.1385 prot_pool => prot_C5DGE5  (cytoplasm)
   Genes: FOL3 [C5DGE5_LACTC]

1640. draw_prot_C5DGF5
   41.4864 prot_pool => prot_C5DGF5  (cytoplasm)
   Genes: SRT1 [C5DGF5_LACTC]

1641. draw_prot_C5DGI0
   47.5949 prot_pool => prot_C5DGI0  (cytoplasm)
   Genes: AAT1 [C5DGI0_LACTC]

1642. draw_prot_C5DGL6
   22.3571 prot_pool => prot_C5DGL6  (cytoplasm)
   Genes: MET14 [C5DGL6_LACTC]

1643. draw_prot_C5DGP5
   76.6678 prot_pool => prot_C5DGP5  (cytoplasm)
   Genes: C5DGP5_LACTC

1644. Tyramine:oxygen oxidoreductase(deaminating)(flavin-containing) (No1) (r_4673No1)
   H2O + oxygen + tyramine + 3.4722e-06 prot_C5DGP5 => ammonium + hydrogen peroxide + (4-hydroxyphenyl)acetaldehyde  (cytoplasm)
   Genes: C5DGP5_LACTC

1645. Phenethylamine:oxygen oxidoreductase (deaminating) (No1) (r_4674No1)
   H2O + oxygen + phenylethylamine + 1.3355e-05 prot_C5DGP5 => ammonium + hydrogen peroxide + phenylacetaldehyde  (cytoplasm)
   Genes: C5DGP5_LACTC

1646. phenylacetaldehyde transport (r_2002)
   phenylacetaldehyde [cytoplasm] => phenylacetaldehyde [extracellular]

1647. phenylacetaldehyde transport (reversible) (r_2002_REV)
   phenylacetaldehyde [extracellular] => phenylacetaldehyde [cytoplasm]

1648. phenylacetaldehyde transport (r_2003)
   phenylacetaldehyde [cytoplasm] => phenylacetaldehyde [mitochondrion]

1649. phenylacetaldehyde transport (reversible) (r_2003_REV)
   phenylacetaldehyde [mitochondrion] => phenylacetaldehyde [cytoplasm]

1650. primary-amine oxidase (No1) (r_4675No1)
   H2O + oxygen + trimethylenediamine + 3.4722e-06 prot_C5DGP5 => 3-aminopropanal + ammonium + hydrogen peroxide  (cytoplasm)
   Genes: C5DGP5_LACTC

1651. 4-(2-Aminoethyl)-1,2-benzenediol:oxygen oxidoreductase(deaminating)(flavin-containing) (No1) (r_4676No1)
   H2O + oxygen + dopamine + 2.0576e-06 prot_C5DGP5 => ammonium + hydrogen peroxide + 3,4-dihydroxyphenylacetaldehyde  (cytoplasm)
   Genes: C5DGP5_LACTC

1652. methylamine:oxygen oxidoreductase (deaminating) (copper-containing) (No1) (r_5091No1)
   H2O + oxygen + methylamine + 4.9603e-05 prot_C5DGP5 => ammonium + formaldehyde + hydrogen peroxide  (cytoplasm)
   Genes: C5DGP5_LACTC

1653. draw_prot_C5DGQ6
   55.5679 prot_pool => prot_C5DGQ6  (cytoplasm)
   Genes: UGP1 [C5DGQ6_LACTC]

1654. draw_prot_C5DGT9
   39.1858 prot_pool => prot_C5DGT9  (cytoplasm)
   Genes: FBA1 [C5DGT9_LACTC]

1655. draw_prot_C5DGY9
   34.7243 prot_pool => prot_C5DGY9  (cytoplasm)
   Genes: CAR1 [C5DGY9_LACTC]

1656. draw_prot_C5DGZ5
   41.4502 prot_pool => prot_C5DGZ5  (cytoplasm)
   Genes: LIP5 [LIPA_LACTC]

1657. draw_prot_C5DH26
   71.0928 prot_pool => prot_C5DH26  (cytoplasm)
   Genes: GUT2 [C5DH26_LACTC]

1658. draw_prot_C5DH73
   15.7452 prot_pool => prot_C5DH73  (cytoplasm)
   Genes: SOD1 [C5DH73_LACTC]

1659. superoxide:superoxide oxidoreductase (No1) (r_4270No1)
   2 H+ + 2 superoxide + 2.7778e-09 prot_C5DH73 => hydrogen peroxide + oxygen  (cytoplasm)
   Genes: SOD1 [C5DH73_LACTC]

1660. superoxide:superoxide oxidoreductase (reversible) (No1) (r_4270_REVNo1)
   hydrogen peroxide + oxygen + 2.7778e-09 prot_C5DH73 => 2 H+ + 2 superoxide  (cytoplasm)
   Genes: SOD1 [C5DH73_LACTC]

1661. draw_prot_C5DH74
   64.455 prot_pool => prot_C5DH74  (cytoplasm)
   Genes: URA7 [C5DH74_LACTC]

1662. draw_prot_C5DHI6
   29.8034 prot_pool => prot_C5DHI6  (cytoplasm)
   Genes: HIS6 [C5DHI6_LACTC]

1663. draw_prot_C5DHL1
   45.1949 prot_pool => prot_C5DHL1  (cytoplasm)
   Genes: MRI1 [MTNA_LACTC]

1664. 5-methylthioribose-1-phosphate isomerase (No1) (r_0087No1)
   S-methyl-5-thio-alpha-D-ribose 1-phosphate + 1.6633e-08 prot_C5DHL1 => S-methyl-5-thio-D-ribulose 1-phosphate  (cytoplasm)
   Genes: MRI1 [MTNA_LACTC]

1665. 5-methylthioribose-1-phosphate isomerase (reversible) (No1) (r_0087_REVNo1)
   S-methyl-5-thio-D-ribulose 1-phosphate + 1.6633e-08 prot_C5DHL1 => S-methyl-5-thio-alpha-D-ribose 1-phosphate  (cytoplasm)
   Genes: MRI1 [MTNA_LACTC]

1666. draw_prot_C5DHM7
   25.0733 prot_pool => prot_C5DHM7  (cytoplasm)
   Genes: PIS1 [C5DHM7_LACTC]

1667. draw_prot_C5DHN3
   30.097 prot_pool => prot_C5DHN3  (cytoplasm)
   Genes: SDH2 [C5DHN3_LACTC]

1668. draw_prot_C5DHV1
   76.6524 prot_pool => prot_C5DHV1  (cytoplasm)
   Genes: TRP5 [C5DHV1_LACTC]

1669. draw_prot_C5DHW7
   86.1658 prot_pool => prot_C5DHW7  (cytoplasm)
   Genes: LEU1 [C5DHW7_LACTC]

1670. draw_prot_C5DHY0
   136.01 prot_pool => prot_C5DHY0  (cytoplasm)
   Genes: PMC1 [C5DHY0_LACTC]

1671. Calcium-transporting ATPase 2 (EC 3.6.3.8) (Vacuolar Ca(2+)-ATPase) (No1) (r_4237No1)
   H2O [vacuole] + Ca(2+) [cytoplasm] + ATP [vacuole] + 7.8468e-07 prot_C5DHY0 [cytoplasm] => H+ [vacuole] + phosphate [vacuole] + Ca(2+) [vacuole] + ADP [vacuole]
   Genes: PMC1 [C5DHY0_LACTC]

1672. draw_prot_C5DI09
   51.1743 prot_pool => prot_C5DI09  (cytoplasm)
   Genes: NMA1 [C5DI09_LACTC]

1673. draw_prot_C5DI45
   36.1285 prot_pool => prot_C5DI45  (cytoplasm)
   Genes: MDH3 [C5DI45_LACTC]

1674. draw_prot_C5DI74
   25.1747 prot_pool => prot_C5DI74  (cytoplasm)
   Genes: ADK1 [C5DI74_LACTC]

1675. draw_prot_C5DI86
   61.8288 prot_pool => prot_C5DI86  (cytoplasm)
   Genes: HEM1 [C5DI86_LACTC]

1676. draw_prot_C5DI88
   74.2405 prot_pool => prot_C5DI88  (cytoplasm)
   Genes: LYS4 [C5DI88_LACTC]

1677. draw_prot_C5DIA7
   73.9778 prot_pool => prot_C5DIA7  (cytoplasm)
   Genes: MET12 [C5DIA7_LACTC]

1678. draw_prot_C5DID4
   59.478 prot_pool => prot_C5DID4  (cytoplasm)
   Genes: CTA1 [C5DID4_LACTC]

1679. draw_prot_C5DIE6
   39.4374 prot_pool => prot_C5DIE6  (cytoplasm)
   Genes: IFA38 [C5DIE6_LACTC]

1680. draw_prot_C5DIF2
   14.984 prot_pool => prot_C5DIF2  (cytoplasm)
   Genes: GRX5 [C5DIF2_LACTC]

1681. draw_prot_C5DIF8
   38.3045 prot_pool => prot_C5DIF8  (cytoplasm)
   Genes: LDH1 [C5DIF8_LACTC]

1682. draw_prot_C5DII0
   61.2143 prot_pool => prot_C5DII0  (cytoplasm)
   Genes: PGI1 [C5DII0_LACTC]

1683. draw_prot_C5DIK3
   53.2038 prot_pool => prot_C5DIK3  (cytoplasm)
   Genes: GLR1 [C5DIK3_LACTC]

1684. draw_prot_C5DIL0
   52.0981 prot_pool => prot_C5DIL0  (cytoplasm)
   Genes: MSY1 [C5DIL0_LACTC]

1685. draw_prot_C5DIL6
   34.0138 prot_pool => prot_C5DIL6  (cytoplasm)
   Genes: ECM31 [C5DIL6_LACTC]

1686. draw_prot_C5DIP2
   45.7807 prot_pool => prot_C5DIP2  (cytoplasm)
   Genes: SPE2 [C5DIP2_LACTC]

1687. draw_prot_C5DIP3
   63.9699 prot_pool => prot_C5DIP3  (cytoplasm)
   Genes: GAD1 [C5DIP3_LACTC]

1688. draw_prot_C5DIT4
   170.423 prot_pool => prot_C5DIT4  (cytoplasm)
   Genes: VPS15 [C5DIT4_LACTC]

1689. draw_prot_C5DIU4
   29.9831 prot_pool => prot_C5DIU4  (cytoplasm)
   Genes: ARO7 [C5DIU4_LACTC]

1690. draw_prot_C5DIV4
   178.895 prot_pool => prot_C5DIV4  (cytoplasm)
   Genes: SPO14 [C5DIV4_LACTC]

1691. draw_prot_C5DIY6
   51.0451 prot_pool => prot_C5DIY6  (cytoplasm)
   Genes: ERG13 [C5DIY6_LACTC]

1692. draw_prot_C5DJ34
   47.6843 prot_pool => prot_C5DJ34  (cytoplasm)
   Genes: PMI40 [C5DJ34_LACTC]

1693. draw_prot_C5DJ61
   58.1022 prot_pool => prot_C5DJ61  (cytoplasm)
   Genes: HEM14 [C5DJ61_LACTC]

1694. draw_prot_C5DJD4
   62.5894 prot_pool => prot_C5DJD4  (cytoplasm)
   Genes: ADE2 [C5DJD4_LACTC]

1695. draw_prot_C5DJE0
   55.5275 prot_pool => prot_C5DJE0  (cytoplasm)
   Genes: ARH1 [C5DJE0_LACTC]

1696. 3-hexaprenyl-4,5-dihydroxybenzoate hydroxylase (No2) (r_0043No2)
   pmet_r_0043 + 5.4897e-06 prot_C5DJE0 => 3-hexaprenyl-4,5-dihydroxybenzoic acid  (cytoplasm)
   Genes: ARH1 [C5DJE0_LACTC]

1697. draw_prot_C5DJE5
   26.0465 prot_pool => prot_C5DJE5  (cytoplasm)
   Genes: CAT5 [C5DJE5_LACTC]

1698. draw_prot_C5DJH9
   36.8716 prot_pool => prot_C5DJH9  (cytoplasm)
   Genes: TRR2 [C5DJH9_LACTC]

1699. draw_prot_C5DJM6
   64.5138 prot_pool => prot_C5DJM6  (cytoplasm)
   Genes: ALG8 [C5DJM6_LACTC]

1700. draw_prot_C5DJP9
   95.2254 prot_pool => prot_C5DJP9  (cytoplasm)
   Genes: TGL4 [C5DJP9_LACTC]

1701. draw_prot_C5DJQ4
   30.2687 prot_pool => prot_C5DJQ4  (cytoplasm)
   Genes: PRO3 [C5DJQ4_LACTC]

1702. draw_prot_C5DJW7
   18.0397 prot_pool => prot_C5DJW7  (cytoplasm)
   Genes: RIB4 [C5DJW7_LACTC]

1703. draw_prot_C5DJY4
   35.0496 prot_pool => prot_C5DJY4  (cytoplasm)
   Genes: URA1 [C5DJY4_LACTC]

1704. draw_prot_C5DK02
   46.9383 prot_pool => prot_C5DK02  (cytoplasm)
   Genes: PBN1 [C5DK02_LACTC]

1705. draw_prot_C5DK16
   15.2884 prot_pool => prot_C5DK16  (cytoplasm)
   Genes: POF1 [C5DK16_LACTC]

1706. draw_prot_C5DK21
   55.3496 prot_pool => prot_C5DK21  (cytoplasm)
   Genes: EMI2 [C5DK21_LACTC]

1707. ATP:D-glucose 6-phosphotransferase (No1) (r_4235No1)
   ATP + D-glucose + 4.9781e-06 prot_C5DK21 => ADP + D-glucose 6-phosphate  (cytoplasm)
   Genes: EMI2 [C5DK21_LACTC]

1708. myo-inositol-1-phosphate synthase (r_0758), EC 5.5.1.4
   D-glucose 6-phosphate => 1D-myo-inositol 1-phosphate  (cytoplasm)

1709. 1D-myo-inositol 1-phosphate transport (reversible) (r_1562_REV)
   1D-myo-inositol 1-phosphate [cytoplasm] => 1D-myo-inositol 1-phosphate [endoplasmic reticulum]